Organism: Mus musculus (translated from human by orthology)
Evidence: text mining, prediction, high-throughput screens or automatic expansion of pathway diagrams; not curated as such by hand

Text-mined or predicted regulation:
Irf9 induces transcription of [this gene product] [ExTRI; PMID 15145216, 20403236, 22252317, 22626811, 8864350, 9186002]
Spi1 (Transcription factor PU.1) induces transcription of [this gene product] [ExTRI; PMID 11244574, 17108032, 20585034]
Stat5a (Signal transducer and activator of transcription 5A) induces transcription of [this gene product] [ExTRI; PMID 7796811, 8683106, 9831114]
Dlx4 (Homeobox protein DLX-4) induces transcription of [this gene product] [ExTRI; PMID 17114181, 8660964]
Irf4 (Interferon regulatory factor 4) represses transcription of [this gene product] [ExTRI, GEREDB; PMID 11533227, 14581002]
Prdm1 (PR domain zinc finger protein 1) induces transcription of [this gene product] [ExTRI; PMID 1851123, 19828629]
Ssrp1 (FACT complex subunit SSRP1) induces transcription of [this gene product] [ExTRI; PMID 14978477, 1542667]
Tp53 (Cellular tumor antigen p53) induces transcription of [this gene product] [ExTRI; PMID 19416861, 22509910]
Atf2 (Cyclic AMP-dependent transcription factor ATF-2) induces transcription of [this gene product] [ExTRI; PMID 16641293]
Bcl6 (B-cell lymphoma 6 protein homolog) induces transcription of [this gene product] [ExTRI; PMID 24489092]
Cebpb (CCAAT/enhancer-binding protein beta) induces transcription of [this gene product] [ExTRI; PMID 15878863]
Ets2 (Protein C-ets-2) induces transcription of [this gene product] [ExTRI; PMID 15971268]
Junb (Transcription factor JunB) induces transcription of [this gene product] [ExTRI; PMID 21841823]
Mta2 (Metastasis-associated protein MTA2) induces transcription of [this gene product] [ExTRI; PMID 18353770]
Nfatc2 (Nuclear factor of activated T-cells, cytoplasmic 2) induces transcription of [this gene product] [ExTRI; PMID 10894164]
Preb (Guanine nucleotide-exchange factor SEC12) induces transcription of [this gene product] [ExTRI; PMID 2495183]
Rel induces transcription of [this gene product] [ExTRI; PMID 1542667]
Smad7 (SMAD family member 7) induces transcription of [this gene product] [ExTRI; PMID 16308570]
Sp1 induces transcription of [this gene product] [ExTRI; PMID 16387799]
Spib (Transcription factor Spi-B) induces transcription of [this gene product] [ExTRI; PMID 23065153]
Stat4 induces transcription of [this gene product] [ExTRI; PMID 10037767]
Tcf12 (Transcription factor 12) induces transcription of [this gene product] [ExTRI; PMID 21498520]
Thap12 (52 kDa repressor of the inhibitor of the protein kinase) induces transcription of [this gene product] [ExTRI; PMID 20061403]
Tp73 (Tumor protein p73) induces transcription of [this gene product] [ExTRI; PMID 21399658]
Usf2 (Upstream stimulatory factor 2) induces transcription of [this gene product] [ExTRI; PMID 17446190]
Znf143 (Zinc finger protein 143) induces transcription of [this gene product] [ExTRI; PMID 7797467]
Transcription factors without a cited paper, each regulates transcription of [this gene product]: Ctcf, Foxa1, Sox2, Tfap2c [PAZAR, DoRothEA confidence D]; Ebf1 [ENCODE-proximal]; Hes1, Pcgf2 [ReMap, DoRothEA confidence D]

Target: Ifna12
Identifier: Q80SS5
Protein name: Interferon alpha-12